A KEGG organism pathway
Organism: Borreliella afzelii Tom3107 (Prokaryotes > Bacteria > Spirochaetota > Borreliella)
Genes are placed on KEGG's reference pathway by orthology. The organism may not use every step.

Reactions:
  L-Asparaginyl-tRNA(Asn) => L-Aspartyl-tRNA(Asn). L-Asparaginyl-tRNA(Asn) + L-Glutamate + Orthophosphate + ADP <=> L-Aspartyl-tRNA(Asn) + L-Glutamine + ATP + H2O (R04212, EC 6.3.5.6). Catalysed by aspartyl-tRNA(Asn)/glutamyl-tRNA(Gln) amidotransferase subunit A: P612_01700; aspartyl-tRNA(Asn)/glutamyl-tRNA(Gln) amidotransferase subunit B: P612_01695; aspartyl-tRNA(Asn)/glutamyl-tRNA(Gln) amidotransferase subunit C: P612_01705.
  Glutaminyl-tRNA => L-Glutamyl-tRNA(Gln). Glutaminyl-tRNA + L-Glutamate + Orthophosphate + ADP <=> L-Glutamyl-tRNA(Gln) + L-Glutamine + ATP + H2O (R03905, EC 6.3.5.7). Catalysed by aspartyl-tRNA(Asn)/glutamyl-tRNA(Gln) amidotransferase subunit A: P612_01700; aspartyl-tRNA(Asn)/glutamyl-tRNA(Gln) amidotransferase subunit B: P612_01695; aspartyl-tRNA(Asn)/glutamyl-tRNA(Gln) amidotransferase subunit C: P612_01705.
  L-Glutamate => L-Glutamyl-tRNA(Glu). tRNA(Glu) + L-Glutamate + ATP <=> L-Glutamyl-tRNA(Glu) + Diphosphate + AMP (R05578, EC 6.1.1.17). Catalysed by glutamyl-tRNA synthetase: P612_01840.

Other genes on the map:
  P612_02150: tRNA-Ala [K14218]
  P612_02350: tRNA-Arg [K14219]
  P612_03120: tRNA-Arg [K14219]
  P612_03840: tRNA-Arg [K14219]
  P612_03230: tRNA-Asn [K14220]
  P612_03270: tRNA-Asp [K14221]
  P612_00990: tRNA-Cys [K14222]
  P612_04050: tRNA-Gln [K14223]
  P612_00235: tRNA-Gly [K14225]
  P612_03130: tRNA-Gly [K14225]
  P612_03115: tRNA-His [K14226]
  P612_02140: tRNA-Ile [K14227]
  P612_01255: tRNA-Leu [K14228]
  P612_02915: tRNA-Leu [K14228]
  P612_03125: tRNA-Leu [K14228]
  P612_03910: tRNA-Leu [K14228]
  P612_02720: tRNA-Lys [K14229]
  P612_02725: tRNA-Lys [K14229]
  P612_01060: tRNA-Met [K14230]
  P612_03165: tRNA-Met [K14230]
  P612_03195: tRNA-Met [K14230]
  P612_01010: tRNA-Phe [K14231]
  P612_01015: tRNA-Phe [K14231]
  P612_03835: tRNA-Pro [K14232]
  P612_02335: tRNA-Ser [K14233]
  P612_02340: tRNA-Ser [K14233]
  P612_02355: tRNA-Ser [K14233]
  P612_01985: tRNA-Thr [K14234]
  P612_03655: tRNA-Thr [K14234]
  P612_01975: tRNA-Trp [K14235]
  P612_03660: tRNA-Tyr [K14236]
  P612_03560: tRNA-Val [K14237]

The pathway described above: Aminoacyl-tRNA biosynthesis - Borreliella afzelii Tom3107
KEGG pathway baft00970
Class: Genetic Information Processing > Translation
